Organism: Simplicispira hankyongi. Proteins placed by automatic annotation (unreviewed entries).

Member: preQ1 synthase (EC 1.7.1.13). Genes: queF (D3F03_08360, A0A398C5A4)
  7-aminomethyl-7-carbaguanine + 2 NADP(+) = 7-cyano-7-carbaguanine + 2 NADPH + 3 H(+) [RHEA:13409]
Member: tRNA-guanosine(34) preQ1 transglycosylase (EC 2.4.2.29). Genes: tgt (D3F03_10700, A0A398C8M0)
  7-aminomethyl-7-carbaguanine + guanosine(34) in tRNA = 7-aminomethyl-7-carbaguanosine(34) in tRNA + guanine [RHEA:24104]
Member: S-adenosylmethionine:tRNA ribosyltransferase-isomerase (EC 2.4.99.17). Genes: queA (D3F03_10980, A0A398C8R5)
  7-aminomethyl-7-carbaguanosine(34) in tRNA + S-adenosyl-L-methionine = epoxyqueuosine(34) in tRNA + adenine + L-methionine + 2 H(+) [RHEA:32155]
Member: epoxyqueuosine reductase (EC 1.17.99.6). Genes: queG (D3F03_04060, A0A398CKA4)
  epoxyqueuosine(34) in tRNA + AH2 = queuosine(34) in tRNA + A + H2O [RHEA:32159]

Pathway: tRNA-queuosine biosynthesis (trna modification) in Simplicispira hankyongi.
